Pathway: Pantothenate and CoA biosynthesis - Mannheimia glucosida
KEGG pathway mglu00770
Organism: Mannheimia glucosida (Prokaryotes > Bacteria > other Gammaproteobacteria > Mannheimia)
Derived from the reference map by orthology, which does not show that the pathway is active here.
Only part of this genome's gene assignments is listed here.
Class: Metabolism > Metabolism of cofactors and vitamins

## Reactions
Pantothenate => D-4'-Phosphopantothenate. ATP + Pantothenate <=> ADP + D-4'-Phosphopantothenate (R03018, EC 2.7.1.33). Catalysed by type I pantothenate kinase: coaA (ACJ7Z2_03265).
Pantetheine 4'-phosphate <=> Dephospho-CoA. Dephospho-CoA + H2O <=> Pantetheine 4'-phosphate + AMP (R03036, EC 3.6.1.9). Catalysed by nucleoside triphosphate diphosphatase: mazG (ACJ7Z2_08240).
Pyruvate => (S)-2-Acetolactate. (S)-2-Acetolactate + CO2 <=> 2 Pyruvate (R00226, EC 2.2.1.6). Catalysed by acetolactate synthase I/III small subunit: ilvN (ACJ7Z2_08090).
Pantetheine => Pantetheine 4'-phosphate. ATP + Pantetheine <=> ADP + Pantetheine 4'-phosphate (R02971, EC 2.7.1.33). Catalysed by type I pantothenate kinase: coaA.
N-((R)-Pantothenoyl)-L-cysteine => (R)-4'-Phosphopantothenoyl-L-cysteine. ATP + N-((R)-Pantothenoyl)-L-cysteine <=> ADP + (R)-4'-Phosphopantothenoyl-L-cysteine (R04391, EC 2.7.1.33). Catalysed by type I pantothenate kinase: coaA.
